Methylglyoxal degradation in Shimia thalassica

Class: Secondary metabolite metabolism. Proteins placed by automatic annotation (unreviewed entries).

Sub-pathway: (R)-lactate from methylglyoxal
Step 2 of 2: hydroxyacylglutathione hydrolase (EC 3.1.2.6). Genes: gloB (PH7735_00508, A0A0P1I2A8)
  an S-(2-hydroxyacyl)glutathione + H2O = a 2-hydroxy carboxylate + glutathione + H(+) [RHEA:21864]
